Organism: Paenibacillus dendrobii. Proteins placed by automatic annotation (unreviewed entries).

Sub-pathway: GMP from XMP (L-Gln route)
Step 1 of 1: GMP synthase (glutamine-hydrolyzing) (EC 6.3.5.2). Genes: guaA (GRF59_18185, A0A7X3LJL8)
  XMP + L-glutamine + ATP + H2O = GMP + L-glutamate + AMP + diphosphate + 2 H(+) [RHEA:11680]

Pathway: GMP biosynthesis (purine metabolism) in Paenibacillus dendrobii.
